A KEGG organism pathway
Organism: Leptospira borgpetersenii L550 (Prokaryotes > Bacteria > Spirochaetota > Leptospira)
Projected from a reference pathway through KEGG orthologs, so not all of it need apply to this organism.

Reactions:
1-Acyl-sn-glycerol 3-phosphate => Phosphatidate. Phosphatidate + CoA <=> 1-Acyl-sn-glycerol 3-phosphate + Acyl-CoA (R02241, EC 2.3.1.51). Catalysed by 1-acyl-sn-glycerol-3-phosphate acyltransferase: LBL_0991, plsC (LBL_3026), LBL_1296.
Glycerol => sn-Glycerol 3-phosphate. ATP + Glycerol <=> ADP + sn-Glycerol 3-phosphate (R00847, EC 2.7.1.30). Catalysed by glycerol kinase: glpK-2 (LBL_2555), glpK-1 (LBL_1393).
Acyl phosphate + sn-Glycerol 3-phosphate => 1-Acyl-sn-glycerol 3-phosphate. Acyl phosphate + sn-Glycerol 3-phosphate <=> 1-Acyl-sn-glycerol 3-phosphate + Orthophosphate (R12241, EC 2.3.1.275). Catalysed by acyl phosphate:glycerol-3-phosphate acyltransferase: LBL_1999.
Digalactosyl-diacylglycerol => 1,2-Diacyl-3-beta-D-galactosyl-sn-glycerol. Digalactosyl-diacylglycerol + H2O <=> 1,2-Diacyl-3-beta-D-galactosyl-sn-glycerol + D-Galactose (R04470, EC 3.2.1.22). Catalysed by alpha-galactosidase: LBL_0825.
D-Glyceraldehyde <=> D-Glycerate. D-Glyceraldehyde + NAD+ + H2O <=> D-Glycerate + NADH + H+ (R01752, EC 1.2.1.3). Catalysed by aldehyde dehydrogenase (NAD+): LBL_2614.
Acyl-[acyl-carrier protein] => Acyl phosphate. Acyl-[acyl-carrier protein] + Orthophosphate <=> Acyl phosphate + Acyl-carrier protein (R12240, EC 2.3.1.274). Catalysed by phosphate acyltransferase: plsX (LBL_2093).

The pathway described above: Glycerolipid metabolism - Leptospira borgpetersenii L550
KEGG pathway lbl00561
Class: Metabolism > Lipid metabolism
